Secondary metabolism > phenolics > flavonoid biosynthesis
Actinidia chinensis, MapMan bin assignment (PLAZA 5.0)

Identifier: 9.2.2
Parent bin: Secondary metabolism > phenolics
Child terms with annotated genes: Secondary metabolism > phenolics > flavonoid biosynthesis > polyketide/acetate pathway (6); Secondary metabolism > phenolics > flavonoid biosynthesis > anthocyanidins (10); Secondary metabolism > phenolics > flavonoid biosynthesis > chalcones (5); Secondary metabolism > phenolics > flavonoid biosynthesis > flavanones (4); Secondary metabolism > phenolics > flavonoid biosynthesis > flavones (2); Secondary metabolism > phenolics > flavonoid biosynthesis > dihydroflavonols (3); Secondary metabolism > phenolics > flavonoid biosynthesis > flavonols (4); Secondary metabolism > phenolics > flavonoid biosynthesis > flavonol glycosides (6); Secondary metabolism > phenolics > flavonoid biosynthesis > aurones (2); Secondary metabolism > phenolics > flavonoid biosynthesis > isoflavonoids (3)

Secondary metabolism > phenolics > flavonoid biosynthesis > polyketide/acetate pathway (6):
Actinidia11433 Actinidia29577 Actinidia30092 Actinidia31349 Actinidia33153 Actinidia39953

Secondary metabolism > phenolics > flavonoid biosynthesis > anthocyanidins (10):
- Actinidia35076
- Actinidia38396
- Actinidia13677
- Actinidia14850
- Actinidia05544
- Actinidia26761
- Actinidia27417
- Actinidia18944
- Actinidia05237
- Actinidia14343

Secondary metabolism > phenolics > flavonoid biosynthesis > chalcones (5):
Actinidia39864 Actinidia27794 Actinidia35952 Actinidia34624 Actinidia08149

Secondary metabolism > phenolics > flavonoid biosynthesis > flavanones (4):
- Actinidia38221
- Actinidia13650
- Actinidia38220
- Actinidia02995

Secondary metabolism > phenolics > flavonoid biosynthesis > flavones (2):
- Actinidia18682
- Actinidia28285

Secondary metabolism > phenolics > flavonoid biosynthesis > dihydroflavonols (3):
Actinidia28704, Actinidia30995, Actinidia37933

Secondary metabolism > phenolics > flavonoid biosynthesis > flavonols (4):
- Actinidia02606
- Actinidia23061
- Actinidia23062
- Actinidia29444

Secondary metabolism > phenolics > flavonoid biosynthesis > flavonol glycosides (6):
Actinidia10437 Actinidia25526 Actinidia24273 Actinidia09109 Actinidia24565 Actinidia10436

Secondary metabolism > phenolics > flavonoid biosynthesis > aurones (2):
Actinidia01903, Actinidia39442

Secondary metabolism > phenolics > flavonoid biosynthesis > isoflavonoids (3):
Actinidia36980, Actinidia36981, Actinidia23490
